Organism: Eucalyptus grandis
Source: MapMan bin assignment (PLAZA 5.0)

Genes assigned to this bin (1):
- LOC104438217 (uncharacterized LOC104438217)

MapMan bin: Lipid metabolism > sphingolipid biosynthesis > ceramide glucosyltransferase (GCS)
Identifier: 5.4.12
Parent bin: Lipid metabolism > sphingolipid biosynthesis
